Pathway: Lipopolysaccharide biosynthesis - Prevotella bivia
KEGG pathway pbiv00540
Organism: Prevotella bivia (Prokaryotes > Bacteria > Bacteroidota > Prevotella)
Projected from a reference pathway through KEGG orthologs, so not all of it need apply to this organism.
Class: Metabolism > Glycan biosynthesis and metabolism

[KDO2-lipid A biosynthesis, Raetz pathway, LpxL-LpxM type (module M00060, partly present)]
(1) UDP-N-acetyl-alpha-D-glucosamine => UDP-3-O-(3-hydroxytetradecanoyl)-N-acetylglucosamine. (3R)-3-Hydroxytetradecanoyl-[acyl-carrier protein] + UDP-N-acetyl-alpha-D-glucosamine <=> Acyl-carrier protein + UDP-3-O-(3-hydroxytetradecanoyl)-N-acetylglucosamine (R04567, EC 2.3.1.129). Catalysed by UDP-N-acetylglucosamine acyltransferase: lpxA (QP022_07570).
(2) UDP-3-O-(3-hydroxytetradecanoyl)-N-acetylglucosamine => UDP-3-O-(3-hydroxytetradecanoyl)-D-glucosamine. UDP-3-O-(3-hydroxytetradecanoyl)-N-acetylglucosamine + H2O <=> UDP-3-O-(3-hydroxytetradecanoyl)-D-glucosamine + Acetate (R04587, EC 3.5.1.108). Catalysed by UDP-3-O-[3-hydroxymyristoyl] N-acetylglucosamine deacetylase / 3-hydroxyacyl-[acyl-carrier-protein] dehydratase: QP022_07565.
(3) UDP-3-O-(3-hydroxytetradecanoyl)-D-glucosamine => UDP-2,3-bis(3-hydroxytetradecanoyl)glucosamine. UDP-3-O-(3-hydroxytetradecanoyl)-D-glucosamine + (3R)-3-Hydroxytetradecanoyl-[acyl-carrier protein] <=> UDP-2,3-bis(3-hydroxytetradecanoyl)glucosamine + Acyl-carrier protein (R04550, EC 2.3.1.191). Catalysed by UDP-3-O-[3-hydroxymyristoyl] glucosamine N-acyltransferase: lpxD (QP022_07560).
(4) UDP-2,3-bis(3-hydroxytetradecanoyl)glucosamine => Lipid X. UDP-2,3-bis(3-hydroxytetradecanoyl)glucosamine + H2O <=> UMP + Lipid X (R04549, EC 3.6.1.54). Catalysed by UDP-2,3-diacylglucosamine hydrolase: QP022_03650.
(5) UDP-2,3-bis(3-hydroxytetradecanoyl)glucosamine + Lipid X => Lipid A disaccharide. UDP-2,3-bis(3-hydroxytetradecanoyl)glucosamine + Lipid X <=> UDP + Lipid A disaccharide (R04606, EC 2.4.1.182). Catalysed by lipid-A-disaccharide synthase: lpxB (QP022_01515).
(6) Lipid A disaccharide => 2,3,2'3'-Tetrakis(3-hydroxytetradecanoyl)-D-glucosaminyl-1,6-beta-D-glucosamine 1,4'-bisphosphate. ATP + Lipid A disaccharide <=> ADP + 2,3,2'3'-Tetrakis(3-hydroxytetradecanoyl)-D-glucosaminyl-1,6-beta-D-glucosamine 1,4'-bisphosphate (R04657, EC 2.7.1.130). Catalysed by tetraacyldisaccharide 4'-kinase: lpxK (QP022_04320).
(7) 2,3,2'3'-Tetrakis(3-hydroxytetradecanoyl)-D-glucosaminyl-1,6-beta-D-glucosamine 1,4'-bisphosphate => 3-Deoxy-D-manno-octulosonyl-lipid IV(A). 2,3,2'3'-Tetrakis(3-hydroxytetradecanoyl)-D-glucosaminyl-1,6-beta-D-glucosamine 1,4'-bisphosphate + CMP-3-deoxy-D-manno-octulosonate <=> 3-Deoxy-D-manno-octulosonyl-lipid IV(A) + CMP (R04658, EC 2.4.99.12). Catalysed by 3-deoxy-D-manno-octulosonic-acid transferase: QP022_02375.
(8) 3-Deoxy-D-manno-octulosonyl-lipid IV(A) => KDO2-lipid IVA. 3-Deoxy-D-manno-octulosonyl-lipid IV(A) + CMP-3-deoxy-D-manno-octulosonate <=> KDO2-lipid IVA + CMP (R05074, EC 2.4.99.13). Catalysed by 3-deoxy-D-manno-octulosonic-acid transferase: QP022_02375.
(9) KDO2-lipid IVA => Lauroyl-KDO2-lipid IV(A). Dodecanoyl-[acyl-carrier protein] + KDO2-lipid IVA <=> Lauroyl-KDO2-lipid IV(A) + Acyl-carrier protein (R05146, EC 2.3.1.241). Catalysed by Kdo2-lipid IVA lauroyltransferase/acyltransferase: QP022_03255.
(10) Lauroyl-KDO2-lipid IV(A) => KDO2-lipid A. Reaction R05075. No gene is listed for this step.

[Further reactions]
- D-Arabinose 5-phosphate => 3-Deoxy-D-manno-octulosonate 8-phosphate. 3-Deoxy-D-manno-octulosonate 8-phosphate + Orthophosphate <=> Phosphoenolpyruvate + D-Arabinose 5-phosphate + H2O (R03254, EC 2.5.1.55). Catalysed by 2-dehydro-3-deoxyphosphooctonate aldolase (KDO 8-P synthase): kdsA (QP022_07345).
- 3-Deoxy-D-manno-octulosonate 8-phosphate => 3-Deoxy-D-manno-octulosonate. 3-Deoxy-D-manno-octulosonate 8-phosphate + H2O <=> 3-Deoxy-D-manno-octulosonate + Orthophosphate (R03350, EC 3.1.3.45). Catalysed by 3-deoxy-D-manno-octulosonate 8-phosphate phosphatase (KDO 8-P phosphatase): QP022_06245.
- 3-Deoxy-D-manno-octulosonate => CMP-3-deoxy-D-manno-octulosonate. CTP + 3-Deoxy-D-manno-octulosonate <=> Diphosphate + CMP-3-deoxy-D-manno-octulosonate (R03351, EC 2.7.7.38). Catalysed by 3-deoxy-manno-octulosonate cytidylyltransferase (CMP-KDO synthetase): kdsB (QP022_06235).
- Octadecanoyl-[acyl-carrier protein] + H. pylori KDO2-lipid IVA <=> Stearoyl-KDO2-lipid IVA + Acyl-carrier protein (R12193, EC 2.3.1.-). Catalysed by Kdo2-lipid IVA lauroyltransferase/acyltransferase: QP022_03255.
- D-Arabinose 5-phosphate <=> D-Ribulose 5-phosphate (R01530, EC 5.3.1.13). Catalysed by arabinose-5-phosphate isomerase: QP022_07350.
- 3-Deoxy-D-manno-octulosonyl-lipid IV(A) + CMP-3-deoxy-D-manno-octulosonate <=> Di[3-deoxy-D-manno-octulosonyl]-lipid IV(A) + CMP (R06285, EC 2.4.99.13). Catalysed by 3-deoxy-D-manno-octulosonic-acid transferase: QP022_02375.

[Other genes on the map]
- QP022_02160: sulfatase-like hydrolase/transferase [K19353; EC 2.7.8.-]
- QP022_02740: phosphoethanolamine transferase [K19353; EC 2.7.8.-]
- QP022_03270: sulfatase-like hydrolase/transferase [K19353; EC 2.7.8.-]
